Organism: Hornefia porci. Proteins placed by automatic annotation (unreviewed entries).

Sub-pathway: D-glyceraldehyde 3-phosphate and glycerone phosphate from D-glucose
Step 2 of 4: glucose-6-phosphate isomerase (EC 5.3.1.9). Genes: pgi (BHK98_00845, A0A1Q9JKZ5)
  alpha-D-glucose 6-phosphate = beta-D-fructose 6-phosphate [RHEA:11816]
Step 3 of 4: 6-phosphofructokinase (EC 2.7.1.11). Genes: pfkA (BHK98_12385, A0A1Q9JKP4)
  beta-D-fructose 6-phosphate + ATP = beta-D-fructose 1,6-bisphosphate + ADP + H(+) [RHEA:16109]

Sub-pathway: D-glyceraldehyde 3-phosphate from glycerone phosphate
Step 1 of 1: triose-phosphate isomerase (EC 5.3.1.1). Genes: tpiA (BHK98_00305, A0A1Q9JL21)
  D-glyceraldehyde 3-phosphate = dihydroxyacetone phosphate [RHEA:18585]

Sub-pathway: pyruvate from D-glyceraldehyde 3-phosphate
Step 2 of 5: phosphoglycerate kinase (EC 2.7.2.3). Genes: pgk (BHK98_00300, A0A1Q9JEN2)
  (2R)-3-phosphoglycerate + ATP = (2R)-3-phospho-glyceroyl phosphate + ADP [RHEA:14801]
Step 3 of 5: phosphoglycerate mutase (2,3-diphosphoglycerate-dependent) (EC 5.4.2.11); phosphoglycerate mutase (2,3-diphosphoglycerate-independent) (EC 5.4.2.12). Genes: gpmI (BHK98_12415, A0A1Q9JKW8)
  (2R)-2-phosphoglycerate = (2R)-3-phosphoglycerate [RHEA:15901]
Step 4 of 5: phosphopyruvate hydratase (EC 4.2.1.11). Genes: eno (BHK98_08200, A0A1Q9JIQ8)
  (2R)-2-phosphoglycerate = phosphoenolpyruvate + H2O [RHEA:10164]
Step 5 of 5: pyruvate kinase (EC 2.7.1.40). Genes: BHK98_00780 (A0A1Q9JEX9)
  pyruvate + ATP = phosphoenolpyruvate + ADP + H(+) [RHEA:18157]

Pathway: glycolysis (carbohydrate degradation) in Hornefia porci.
